# Phosphonate and phosphinate metabolism - Semicossyphus pulcher (California sheephead)
KEGG pathway spul00440
Organism: Semicossyphus pulcher (California sheephead) (Eukaryotes > Animals > Fishes > other Teleostei)
The steps and any description are KEGG's general ones. This genome's genes are matched to them by orthology.
Class: Metabolism > Metabolism of other amino acids

[Reactions]
- 2-Aminoethylphosphonate => CMP-2-aminoethylphosphonate. CTP + 2-Aminoethylphosphonate <=> Diphosphate + CMP-2-aminoethylphosphonate (R04247, EC 2.7.7.14). Catalysed by ethanolamine-phosphate cytidylyltransferase: pcyt2 (138595208), 138602760.
- CMP-2-aminoethylphosphonate => Diacylglyceryl-2-aminoethylphosphonate. CMP-2-aminoethylphosphonate + 1,2-Diacyl-sn-glycerol <=> CMP + Diacylglyceryl-2-aminoethylphosphonate (R04920, EC 2.7.8.1). Catalysed by ethanolaminephosphotransferase: selenoi (138585411); choline/ethanolamine phosphotransferase: cept1b (138606222).
- N-Trimethyl-2-aminoethylphosphonate => CMP-N-trimethyl-2-aminoethylphosphonate. CTP + N-Trimethyl-2-aminoethylphosphonate <=> Diphosphate + CMP-N-trimethyl-2-aminoethylphosphonate (R02590, EC 2.7.7.15). Catalysed by choline-phosphate cytidylyltransferase: pcyt1ba (138595607), 138600404, pcyt1aa (138612113).
- CMP-N-trimethyl-2-aminoethylphosphonate => Diacylglyceryl-N-trimethyl-2-aminoethylphosphonate. CMP-N-trimethyl-2-aminoethylphosphonate + 1,2-Diacyl-sn-glycerol <=> CMP + Diacylglyceryl-N-trimethyl-2-aminoethylphosphonate (R04922, EC 2.7.8.2). Catalysed by diacylglycerol cholinephosphotransferase: chpt1 (138599290); choline/ethanolamine phosphotransferase: cept1b.
